Coenzyme F0 biosynthesis in Mycolicibacterium brumae

Class: Cofactor biosynthesis. Proteins placed by automatic annotation (unreviewed entries).

Member: 5-amino-6-(D-ribitylamino)uracil--L-tyrosine 4-hydroxyphenyl transferase (EC 2.5.1.147); 7,8-didemethyl-8-hydroxy-5-deazariboflavin synthase (EC 4.3.1.32). Genes: fbiC (CQY22_003500, A0A2G5PEI6)
  5-amino-6-(D-ribitylamino)uracil + L-tyrosine + S-adenosyl-L-methionine = 5-amino-5-(4-hydroxybenzyl)-6-(D-ribitylimino)-5,6-dihydrouracil + 2-iminoacetate + 5'-deoxyadenosine + L-methionine + H(+) [RHEA:55200]
  5-amino-5-(4-hydroxybenzyl)-6-(D-ribitylimino)-5,6-dihydrouracil + S-adenosyl-L-methionine = 7,8-didemethyl-8-hydroxy-5-deazariboflavin + 5'-deoxyadenosine + L-methionine + NH4(+) + H(+) [RHEA:55204]
